Lipoprotein biosynthesis (diacylglyceryl transfer) in Burkholderia mayonis

Class: Protein modification. Proteins placed by automatic annotation (unreviewed entries).

Member: phosphatidylglycerol--prolipoprotein diacylglyceryl transferase (EC 2.5.1.145). Genes: lgt (WS70_04810, A0A1B4FC75)
  L-cysteinyl-[prolipoprotein] + a 1,2-diacyl-sn-glycero-3-phospho-(1'-sn-glycerol) = an S-1,2-diacyl-sn-glyceryl-L-cysteinyl-[prolipoprotein] + sn-glycerol 1-phosphate + H(+) [RHEA:56712]
